L-proline degradation into L-glutamate in Melghirimyces algeriensis

Class: Amino-acid degradation. Proteins placed by automatic annotation (unreviewed entries).

Sub-pathway: L-glutamate from L-proline
Step 1 of 2: proline dehydrogenase (EC 1.5.5.2). Genes: SAMN06264849_101320 (A0A521ASY2)
  L-proline + a quinone = (S)-1-pyrroline-5-carboxylate + a quinol + H(+) [RHEA:23784]
